# MELO3C014181 targets (part 1 of 2)

Organism: Cucumis melo
Source: PlantRegMap
Method: promoter scan with the factor's binding motif, no further support

Genes with the motif in their promoter (3147):
MELO3C000008, MELO3C000016, MELO3C000038, MELO3C000042, MELO3C000052, MELO3C000055, MELO3C000058, MELO3C000068, MELO3C000072, MELO3C000075, MELO3C000078, MELO3C000080, MELO3C000089, MELO3C000092, MELO3C000094, MELO3C000095, MELO3C000102, MELO3C000112, MELO3C000122, MELO3C000131, MELO3C000137, MELO3C000154, MELO3C000157, MELO3C000162, MELO3C000169,
MELO3C000170, MELO3C000172, MELO3C000177, MELO3C000186, MELO3C000189, MELO3C000190, MELO3C000192, MELO3C000202, MELO3C000205, MELO3C000206, MELO3C000211, MELO3C000217, MELO3C000250, MELO3C000274, MELO3C000278, MELO3C000293, MELO3C000296, MELO3C000307, MELO3C000313, MELO3C000323, MELO3C000328, MELO3C000338, MELO3C000341, MELO3C000353, MELO3C000358,
MELO3C000360, MELO3C000385, MELO3C000386, MELO3C000391, MELO3C000396, MELO3C000411, MELO3C000413, MELO3C000418, MELO3C000422, MELO3C000426, MELO3C000430, MELO3C000432, MELO3C000434, MELO3C000435, MELO3C000437, MELO3C000458, MELO3C000464, MELO3C000472, MELO3C000481, MELO3C000486, MELO3C000495, MELO3C000496, MELO3C000503, MELO3C000520, MELO3C000521,
MELO3C000532, MELO3C000542, MELO3C000546, MELO3C000549, MELO3C000553, MELO3C000554, MELO3C000559, MELO3C000561, MELO3C000567, MELO3C000573, MELO3C000579, MELO3C000588, MELO3C000589, MELO3C000604, MELO3C000607, MELO3C000610, MELO3C000612, MELO3C000614, MELO3C000616, MELO3C000632, MELO3C000635, MELO3C000646, MELO3C000648, MELO3C000657, MELO3C000668,
MELO3C000670, MELO3C000678, MELO3C000681, MELO3C000686, MELO3C000696, MELO3C000702, MELO3C000705, MELO3C000719, MELO3C000720, MELO3C000727, MELO3C000747, MELO3C000749, MELO3C000750, MELO3C000765, MELO3C000775, MELO3C000776, MELO3C000782, MELO3C000783, MELO3C000785, MELO3C000786, MELO3C000814, MELO3C000819, MELO3C000820, MELO3C000826, MELO3C000834,
MELO3C000845, MELO3C000851, MELO3C000852, MELO3C000853, MELO3C000858, MELO3C000861, MELO3C000863, MELO3C000864, MELO3C000866, MELO3C000870, MELO3C000872, MELO3C000877, MELO3C000883, MELO3C000897, MELO3C000905, MELO3C000907, MELO3C000908, MELO3C000915, MELO3C000918, MELO3C000920, MELO3C000935, MELO3C000936, MELO3C000939, MELO3C000943, MELO3C000945,
MELO3C000947, MELO3C000948, MELO3C000949, MELO3C000954, MELO3C000961, MELO3C000975, MELO3C000980, MELO3C000996, MELO3C000999, MELO3C001004, MELO3C001010, MELO3C001013, MELO3C001016, MELO3C001021, MELO3C001022, MELO3C001025, MELO3C001026, MELO3C001028, MELO3C001038, MELO3C001040, MELO3C001042, MELO3C001045, MELO3C001049, MELO3C001050, MELO3C001054,
MELO3C001064, MELO3C001070, MELO3C001073, MELO3C001074, MELO3C001077, MELO3C001080, MELO3C001086, MELO3C001087, MELO3C001094, MELO3C001095, MELO3C001098, MELO3C001099, MELO3C001108, MELO3C001109, MELO3C001116, MELO3C001125, MELO3C001126, MELO3C001133, MELO3C001134, MELO3C001138, MELO3C001141, MELO3C001145, MELO3C001147, MELO3C001149, MELO3C001154,
MELO3C001155, MELO3C001160, MELO3C001161, MELO3C001182, MELO3C001188, MELO3C001194, MELO3C001196, MELO3C001199, MELO3C001201, MELO3C001203, MELO3C001204, MELO3C001209, MELO3C001223, MELO3C001230, MELO3C001232, MELO3C001234, MELO3C001236, MELO3C001240, MELO3C001244, MELO3C001248, MELO3C001249, MELO3C001257, MELO3C001265, MELO3C001267, MELO3C001269,
MELO3C001271, MELO3C001274, MELO3C001278, MELO3C001279, MELO3C001280, MELO3C001283, MELO3C001284, MELO3C001290, MELO3C001297, MELO3C001299, MELO3C001301, MELO3C001302, MELO3C001316, MELO3C001318, MELO3C001321, MELO3C001322, MELO3C001325, MELO3C001329, MELO3C001339, MELO3C001346, MELO3C001350, MELO3C001361, MELO3C001368, MELO3C001371, MELO3C001372,
MELO3C001375, MELO3C001376, MELO3C001386, MELO3C001391, MELO3C001395, MELO3C001400, MELO3C001401, MELO3C001410, MELO3C001413, MELO3C001417, MELO3C001421, MELO3C001425, MELO3C001429, MELO3C001437, MELO3C001442, MELO3C001447, MELO3C001453, MELO3C001460, MELO3C001468, MELO3C001470, MELO3C001477, MELO3C001478, MELO3C001479, MELO3C001481, MELO3C001482,
MELO3C001483, MELO3C001486, MELO3C001492, MELO3C001495, MELO3C001516, MELO3C001518, MELO3C001519, MELO3C001521, MELO3C001524, MELO3C001527, MELO3C001532, MELO3C001537, MELO3C001539, MELO3C001542, MELO3C001543, MELO3C001546, MELO3C001565, MELO3C001567, MELO3C001569, MELO3C001570, MELO3C001572, MELO3C001573, MELO3C001577, MELO3C001579, MELO3C001580,
MELO3C001583, MELO3C001584, MELO3C001593, MELO3C001597, MELO3C001600, MELO3C001602, MELO3C001605, MELO3C001606, MELO3C001611, MELO3C001612, MELO3C001613, MELO3C001615, MELO3C001617, MELO3C001620, MELO3C001630, MELO3C001631, MELO3C001637, MELO3C001640, MELO3C001646, MELO3C001652, MELO3C001662, MELO3C001668, MELO3C001670, MELO3C001672, MELO3C001673,
MELO3C001680, MELO3C001682, MELO3C001683, MELO3C001695, MELO3C001696, MELO3C001697, MELO3C001707, MELO3C001708, MELO3C001710, MELO3C001725, MELO3C001730, MELO3C001733, MELO3C001739, MELO3C001740, MELO3C001741, MELO3C001748, MELO3C001754, MELO3C001755, MELO3C001758, MELO3C001764, MELO3C001769, MELO3C001772, MELO3C001776, MELO3C001777, MELO3C001778,
MELO3C001779, MELO3C001781, MELO3C001784, MELO3C001786, MELO3C001789, MELO3C001795, MELO3C001796, MELO3C001797, MELO3C001800, MELO3C001826, MELO3C001833, MELO3C001836, MELO3C001842, MELO3C001853, MELO3C001860, MELO3C001870, MELO3C001878, MELO3C001884, MELO3C001889, MELO3C001902, MELO3C001906, MELO3C001940, MELO3C001960, MELO3C002009, MELO3C002018,
MELO3C002033, MELO3C002054, MELO3C002055, MELO3C002060, MELO3C002091, MELO3C002093, MELO3C002133, MELO3C002142, MELO3C002150, MELO3C002160, MELO3C002165, MELO3C002181, MELO3C002199, MELO3C002206, MELO3C002226, MELO3C002236, MELO3C002245, MELO3C002250, MELO3C002253, MELO3C002271, MELO3C002273, MELO3C002322, MELO3C002332, MELO3C002333, MELO3C002341,
MELO3C002353, MELO3C002359, MELO3C002371, MELO3C002374, MELO3C002397, MELO3C002403, MELO3C002427, MELO3C002444, MELO3C002445, MELO3C002447, MELO3C002448, MELO3C002449, MELO3C002468, MELO3C002479, MELO3C002483, MELO3C002515, MELO3C002522, MELO3C002544, MELO3C002554, MELO3C002558, MELO3C002571, MELO3C002578, MELO3C002601, MELO3C002603, MELO3C002610,
MELO3C002619, MELO3C002623, MELO3C002633, MELO3C002635, MELO3C002689, MELO3C002695, MELO3C002699, MELO3C002703, MELO3C002711, MELO3C002718, MELO3C002726, MELO3C002737, MELO3C002739, MELO3C002758, MELO3C002782, MELO3C002785, MELO3C002802, MELO3C002817, MELO3C002827, MELO3C002831, MELO3C002869, MELO3C002875, MELO3C002877, MELO3C002902, MELO3C002932,
MELO3C002934, MELO3C002938, MELO3C002968, MELO3C002973, MELO3C003003, MELO3C003006, MELO3C003008, MELO3C003009, MELO3C003021, MELO3C003026, MELO3C003027, MELO3C003036, MELO3C003039, MELO3C003045, MELO3C003049, MELO3C003054, MELO3C003055, MELO3C003056, MELO3C003062, MELO3C003068, MELO3C003085, MELO3C003091, MELO3C003092, MELO3C003097, MELO3C003099,
MELO3C003108, MELO3C003116, MELO3C003118, MELO3C003125, MELO3C003129, MELO3C003131, MELO3C003141, MELO3C003161, MELO3C003163, MELO3C003166, MELO3C003167, MELO3C003168, MELO3C003172, MELO3C003177, MELO3C003184, MELO3C003202, MELO3C003212, MELO3C003214, MELO3C003239, MELO3C003254, MELO3C003255, MELO3C003256, MELO3C003276, MELO3C003282, MELO3C003300,
MELO3C003303, MELO3C003310, MELO3C003313, MELO3C003316, MELO3C003321, MELO3C003337, MELO3C003341, MELO3C003344, MELO3C003368, MELO3C003370, MELO3C003373, MELO3C003412, MELO3C003415, MELO3C003431, MELO3C003447, MELO3C003461, MELO3C003488, MELO3C003495, MELO3C003496, MELO3C003498, MELO3C003500, MELO3C003505, MELO3C003520, MELO3C003521, MELO3C003526,
MELO3C003544, MELO3C003548, MELO3C003555, MELO3C003565, MELO3C003566, MELO3C003575, MELO3C003578, MELO3C003583, MELO3C003600, MELO3C003613, MELO3C003626, MELO3C003651, MELO3C003652, MELO3C003660, MELO3C003665, MELO3C003669, MELO3C003677, MELO3C003717, MELO3C003727, MELO3C003731, MELO3C003734, MELO3C003743, MELO3C003764, MELO3C003765, MELO3C003772,
MELO3C003775, MELO3C003777, MELO3C003779, MELO3C003794, MELO3C003806, MELO3C003815, MELO3C003818, MELO3C003821, MELO3C003828, MELO3C003829, MELO3C003859, MELO3C003869, MELO3C003870, MELO3C003882, MELO3C003888, MELO3C003898, MELO3C003911, MELO3C003914, MELO3C003915, MELO3C003920, MELO3C003937, MELO3C003938, MELO3C003946, MELO3C003948, MELO3C003964,
MELO3C003968, MELO3C003981, MELO3C003983, MELO3C003984, MELO3C004010, MELO3C004026, MELO3C004027, MELO3C004031, MELO3C004034, MELO3C004035, MELO3C004036, MELO3C004037, MELO3C004050, MELO3C004051, MELO3C004064, MELO3C004066, MELO3C004083, MELO3C004087, MELO3C004094, MELO3C004112, MELO3C004113, MELO3C004116, MELO3C004130, MELO3C004140, MELO3C004147,
MELO3C004150, MELO3C004165, MELO3C004175, MELO3C004199, MELO3C004215, MELO3C004241, MELO3C004251, MELO3C004263, MELO3C004273, MELO3C004299, MELO3C004322, MELO3C004336, MELO3C004343, MELO3C004346, MELO3C004354, MELO3C004360, MELO3C004363, MELO3C004373, MELO3C004378, MELO3C004387, MELO3C004394, MELO3C004418, MELO3C004422, MELO3C004423, MELO3C004440,
MELO3C004444, MELO3C004448, MELO3C004454, MELO3C004460, MELO3C004475, MELO3C004480, MELO3C004481, MELO3C004483, MELO3C004505, MELO3C004517, MELO3C004524, MELO3C004527, MELO3C004528, MELO3C004531, MELO3C004542, MELO3C004549, MELO3C004558, MELO3C004564, MELO3C004566, MELO3C004570, MELO3C004587, MELO3C004588, MELO3C004589, MELO3C004590, MELO3C004591,
MELO3C004600, MELO3C004601, MELO3C004621, MELO3C004622, MELO3C004624, MELO3C004634, MELO3C004642, MELO3C004648, MELO3C004651, MELO3C004658, MELO3C004663, MELO3C004691, MELO3C004695, MELO3C004696, MELO3C004697, MELO3C004698, MELO3C004706, MELO3C004731, MELO3C004736, MELO3C004751, MELO3C004755, MELO3C004760, MELO3C004782, MELO3C004791, MELO3C004794,
MELO3C004797, MELO3C004801, MELO3C004818, MELO3C004836, MELO3C004844, MELO3C004851, MELO3C004852, MELO3C004858, MELO3C004873, MELO3C004881, MELO3C004892, MELO3C004894, MELO3C004904, MELO3C004907, MELO3C004912, MELO3C004918, MELO3C004929, MELO3C004935, MELO3C004936, MELO3C004938, MELO3C004951, MELO3C004972, MELO3C004977, MELO3C005012, MELO3C005038,
MELO3C005042, MELO3C005049, MELO3C005064, MELO3C005067, MELO3C005077, MELO3C005078, MELO3C005090, MELO3C005094, MELO3C005098, MELO3C005099, MELO3C005105, MELO3C005111, MELO3C005113, MELO3C005128, MELO3C005140, MELO3C005150, MELO3C005155, MELO3C005174, MELO3C005176, MELO3C005202, MELO3C005227, MELO3C005244, MELO3C005261, MELO3C005263, MELO3C005264,
MELO3C005274, MELO3C005277, MELO3C005279, MELO3C005282, MELO3C005283, MELO3C005290, MELO3C005300, MELO3C005301, MELO3C005302, MELO3C005307, MELO3C005312, MELO3C005317, MELO3C005319, MELO3C005320, MELO3C005323, MELO3C005324, MELO3C005330, MELO3C005345, MELO3C005349, MELO3C005368, MELO3C005392, MELO3C005404, MELO3C005405, MELO3C005407, MELO3C005408,
MELO3C005411, MELO3C005432, MELO3C005455, MELO3C005464, MELO3C005474, MELO3C005485, MELO3C005486, MELO3C005487, MELO3C005491, MELO3C005494, MELO3C005502, MELO3C005514, MELO3C005529, MELO3C005552, MELO3C005559, MELO3C005566, MELO3C005573, MELO3C005587, MELO3C005627, MELO3C005665, MELO3C005671, MELO3C005683, MELO3C005692, MELO3C005697, MELO3C005701,
MELO3C005706, MELO3C005720, MELO3C005727, MELO3C005740, MELO3C005751, MELO3C005761, MELO3C005771, MELO3C005781, MELO3C005794, MELO3C005796, MELO3C005811, MELO3C005818, MELO3C005830, MELO3C005834, MELO3C005843, MELO3C005847, MELO3C005876, MELO3C005879, MELO3C005881, MELO3C005882, MELO3C005889, MELO3C005894, MELO3C005919, MELO3C005921, MELO3C005930,
MELO3C005948, MELO3C005964, MELO3C005965, MELO3C005971, MELO3C005977, MELO3C005982, MELO3C005983, MELO3C005990, MELO3C005991, MELO3C005997, MELO3C006008, MELO3C006009, MELO3C006020, MELO3C006024, MELO3C006025, MELO3C006036, MELO3C006038, MELO3C006040, MELO3C006059, MELO3C006061, MELO3C006063, MELO3C006064, MELO3C006068, MELO3C006077, MELO3C006078,
MELO3C006095, MELO3C006102, MELO3C006107, MELO3C006119, MELO3C006129, MELO3C006130, MELO3C006136, MELO3C006144, MELO3C006173, MELO3C006175, MELO3C006185, MELO3C006194, MELO3C006206, MELO3C006229, MELO3C006233, MELO3C006234, MELO3C006237, MELO3C006242, MELO3C006247, MELO3C006256, MELO3C006287, MELO3C006288, MELO3C006301, MELO3C006308, MELO3C006311,
MELO3C006331, MELO3C006340, MELO3C006357, MELO3C006363, MELO3C006364, MELO3C006373, MELO3C006374, MELO3C006380, MELO3C006388, MELO3C006399, MELO3C006406, MELO3C006408, MELO3C006421, MELO3C006429, MELO3C006430, MELO3C006435, MELO3C006445, MELO3C006453, MELO3C006459, MELO3C006472, MELO3C006479, MELO3C006483, MELO3C006503, MELO3C006516, MELO3C006525,
MELO3C006531, MELO3C006544, MELO3C006551, MELO3C006554, MELO3C006559, MELO3C006568, MELO3C006574, MELO3C006588, MELO3C006589, MELO3C006590, MELO3C006599, MELO3C006611, MELO3C006616, MELO3C006619, MELO3C006631, MELO3C006634, MELO3C006635, MELO3C006636, MELO3C006637, MELO3C006638, MELO3C006649, MELO3C006651, MELO3C006652, MELO3C006653, MELO3C006654,
MELO3C006663, MELO3C006669, MELO3C006723, MELO3C006728, MELO3C006731, MELO3C006743, MELO3C006745, MELO3C006755, MELO3C006756, MELO3C006757, MELO3C006808, MELO3C006824, MELO3C006870, MELO3C006879, MELO3C006880, MELO3C006884, MELO3C006901, MELO3C006909, MELO3C006911, MELO3C006915, MELO3C006920, MELO3C006926, MELO3C006947, MELO3C006952, MELO3C006961,
MELO3C006967, MELO3C006971, MELO3C006984, MELO3C006999, MELO3C007004, MELO3C007014, MELO3C007015, MELO3C007016, MELO3C007024, MELO3C007028, MELO3C007046, MELO3C007055, MELO3C007056, MELO3C007066, MELO3C007073, MELO3C007109, MELO3C007121, MELO3C007129, MELO3C007138, MELO3C007144, MELO3C007145, MELO3C007148, MELO3C007173, MELO3C007191, MELO3C007270,
MELO3C007275, MELO3C007278, MELO3C007279, MELO3C007313, MELO3C007336, MELO3C007347, MELO3C007364, MELO3C007370, MELO3C007385, MELO3C007386, MELO3C007416, MELO3C007420, MELO3C007428, MELO3C007429, MELO3C007430, MELO3C007431, MELO3C007436, MELO3C007486, MELO3C007491, MELO3C007492, MELO3C007496, MELO3C007505, MELO3C007518, MELO3C007527, MELO3C007542,
MELO3C007543, MELO3C007548, MELO3C007551, MELO3C007555, MELO3C007566, MELO3C007570, MELO3C007587, MELO3C007594, MELO3C007597, MELO3C007601, MELO3C007615, MELO3C007620, MELO3C007633, MELO3C007634, MELO3C007648, MELO3C007650, MELO3C007652, MELO3C007655, MELO3C007657, MELO3C007658, MELO3C007664, MELO3C007677, MELO3C007678, MELO3C007719, MELO3C007722,
MELO3C007726, MELO3C007730, MELO3C007761, MELO3C007763, MELO3C007764, MELO3C007765, MELO3C007809, MELO3C007810, MELO3C007811, MELO3C007819, MELO3C007823, MELO3C007824, MELO3C007827, MELO3C007833, MELO3C007857, MELO3C007859, MELO3C007860, MELO3C007877, MELO3C007880, MELO3C007888, MELO3C007889, MELO3C007892, MELO3C007901, MELO3C007906, MELO3C007916,
MELO3C007923, MELO3C007924, MELO3C007937, MELO3C007941, MELO3C007957, MELO3C007990, MELO3C007992, MELO3C008000, MELO3C008012, MELO3C008020, MELO3C008033, MELO3C008040, MELO3C008065, MELO3C008075, MELO3C008112, MELO3C008116, MELO3C008150, MELO3C008156, MELO3C008160, MELO3C008162, MELO3C008167, MELO3C008168, MELO3C008185, MELO3C008192, MELO3C008200,
MELO3C008223, MELO3C008235, MELO3C008237, MELO3C008239, MELO3C008248, MELO3C008251, MELO3C008254, MELO3C008267, MELO3C008268, MELO3C008270, MELO3C008271, MELO3C008281, MELO3C008284, MELO3C008286, MELO3C008289, MELO3C008295, MELO3C008297, MELO3C008317, MELO3C008319, MELO3C008320, MELO3C008321, MELO3C008322, MELO3C008324, MELO3C008348, MELO3C008362,
MELO3C008365, MELO3C008374, MELO3C008375, MELO3C008380, MELO3C008382, MELO3C008383, MELO3C008384, MELO3C008385, MELO3C008387, MELO3C008388, MELO3C008391, MELO3C008394, MELO3C008395, MELO3C008426, MELO3C008430, MELO3C008432, MELO3C008436, MELO3C008441, MELO3C008459, MELO3C008486, MELO3C008490, MELO3C008501, MELO3C008508, MELO3C008525, MELO3C008531,
MELO3C008540, MELO3C008542, MELO3C008552, MELO3C008566, MELO3C008570, MELO3C008578, MELO3C008579, MELO3C008586, MELO3C008587, MELO3C008588, MELO3C008597, MELO3C008601, MELO3C008602, MELO3C008621, MELO3C008625, MELO3C008635, MELO3C008636, MELO3C008638, MELO3C008639, MELO3C008645, MELO3C008648, MELO3C008654, MELO3C008659, MELO3C008664, MELO3C008667,
MELO3C008669, MELO3C008670, MELO3C008676, MELO3C008684, MELO3C008689, MELO3C008706, MELO3C008713, MELO3C008719, MELO3C008726, MELO3C008742, MELO3C008743, MELO3C008769, MELO3C008773, MELO3C008777, MELO3C008791, MELO3C008803, MELO3C008805, MELO3C008810, MELO3C008815, MELO3C008820, MELO3C008848, MELO3C008857, MELO3C008867, MELO3C008890, MELO3C008906,
MELO3C008907, MELO3C008913, MELO3C008938, MELO3C008947, MELO3C008966, MELO3C008970, MELO3C008993, MELO3C009018, MELO3C009023, MELO3C009030, MELO3C009038, MELO3C009046, MELO3C009055, MELO3C009060, MELO3C009073, MELO3C009085, MELO3C009087, MELO3C009089, MELO3C009121, MELO3C009132, MELO3C009136, MELO3C009142, MELO3C009152, MELO3C009166, MELO3C009167,
MELO3C009172, MELO3C009195, MELO3C009211, MELO3C009225, MELO3C009226, MELO3C009229, MELO3C009231, MELO3C009237, MELO3C009242, MELO3C009246, MELO3C009271, MELO3C009277, MELO3C009288, MELO3C009293, MELO3C009299, MELO3C009306, MELO3C009311, MELO3C009312, MELO3C009325, MELO3C009329, MELO3C009337, MELO3C009367, MELO3C009373, MELO3C009375, MELO3C009388,
MELO3C009390, MELO3C009399, MELO3C009403, MELO3C009405, MELO3C009418, MELO3C009420, MELO3C009434, MELO3C009435, MELO3C009439, MELO3C009440, MELO3C009442, MELO3C009456, MELO3C009460, MELO3C009464, MELO3C009471, MELO3C009477, MELO3C009488, MELO3C009489, MELO3C009492, MELO3C009509, MELO3C009512, MELO3C009515, MELO3C009518, MELO3C009532, MELO3C009553,
MELO3C009554, MELO3C009567, MELO3C009569, MELO3C009575, MELO3C009601, MELO3C009603, MELO3C009608, MELO3C009615, MELO3C009618, MELO3C009631, MELO3C009680, MELO3C009689, MELO3C009696, MELO3C009699, MELO3C009709, MELO3C009714, MELO3C009735, MELO3C009738, MELO3C009747, MELO3C009764, MELO3C009768, MELO3C009778, MELO3C009795, MELO3C009807, MELO3C009808,
MELO3C009833, MELO3C009841, MELO3C009849, MELO3C009896, MELO3C009900, MELO3C009910, MELO3C009913, MELO3C009915, MELO3C009917, MELO3C009936, MELO3C009938, MELO3C009939, MELO3C009946, MELO3C009957, MELO3C009958, MELO3C009959, MELO3C009963, MELO3C009982, MELO3C009987, MELO3C010023, MELO3C010024, MELO3C010049, MELO3C010050, MELO3C010051, MELO3C010065,
MELO3C010074, MELO3C010087, MELO3C010089, MELO3C010126, MELO3C010155, MELO3C010172, MELO3C010179, MELO3C010212, MELO3C010247, MELO3C010249, MELO3C010256, MELO3C010259, MELO3C010260, MELO3C010266, MELO3C010278, MELO3C010296, MELO3C010307, MELO3C010324, MELO3C010328, MELO3C010347, MELO3C010367, MELO3C010380, MELO3C010382, MELO3C010388, MELO3C010391,
MELO3C010400, MELO3C010407, MELO3C010412, MELO3C010433, MELO3C010443, MELO3C010451, MELO3C010455, MELO3C010465, MELO3C010481, MELO3C010484, MELO3C010487, MELO3C010503, MELO3C010517, MELO3C010522, MELO3C010528, MELO3C010536, MELO3C010548, MELO3C010550, MELO3C010556, MELO3C010559, MELO3C010563, MELO3C010573, MELO3C010576, MELO3C010577, MELO3C010578,
MELO3C010581, MELO3C010586, MELO3C010590, MELO3C010616, MELO3C010623, MELO3C010625, MELO3C010630, MELO3C010632, MELO3C010633, MELO3C010637, MELO3C010650, MELO3C010651, MELO3C010656, MELO3C010657, MELO3C010679, MELO3C010688, MELO3C010689, MELO3C010704, MELO3C010713, MELO3C010717, MELO3C010718, MELO3C010725, MELO3C010740, MELO3C010741, MELO3C010760,
MELO3C010772, MELO3C010781, MELO3C010791, MELO3C010807, MELO3C010808, MELO3C010813, MELO3C010819, MELO3C010831, MELO3C010862, MELO3C010884, MELO3C010890, MELO3C010891, MELO3C010893, MELO3C010903, MELO3C010906, MELO3C010908, MELO3C010911, MELO3C010914, MELO3C010921, MELO3C010925, MELO3C010929, MELO3C010937, MELO3C010944, MELO3C010948, MELO3C010953,
MELO3C010957, MELO3C010961, MELO3C010963, MELO3C010999, MELO3C011004, MELO3C011032, MELO3C011033, MELO3C011038, MELO3C011045, MELO3C011048, MELO3C011050, MELO3C011053, MELO3C011058, MELO3C011071, MELO3C011078, MELO3C011083, MELO3C011085, MELO3C011092, MELO3C011096, MELO3C011098, MELO3C011100, MELO3C011102, MELO3C011104, MELO3C011109, MELO3C011115,
MELO3C011120, MELO3C011130, MELO3C011133, MELO3C011140, MELO3C011158, MELO3C011165, MELO3C011174, MELO3C011175, MELO3C011202, MELO3C011219, MELO3C011223, MELO3C011224, MELO3C011233, MELO3C011249, MELO3C011265, MELO3C011269, MELO3C011274, MELO3C011279, MELO3C011290, MELO3C011298, MELO3C011299, MELO3C011303, MELO3C011322, MELO3C011325, MELO3C011327,
MELO3C011346, MELO3C011357, MELO3C011364, MELO3C011366, MELO3C011368, MELO3C011374, MELO3C011390, MELO3C011394, MELO3C011396, MELO3C011397, MELO3C011398, MELO3C011399, MELO3C011401, MELO3C011403, MELO3C011406, MELO3C011415, MELO3C011425, MELO3C011427, MELO3C011429, MELO3C011432, MELO3C011441, MELO3C011442, MELO3C011465, MELO3C011466, MELO3C011467,
MELO3C011497, MELO3C011500, MELO3C011501, MELO3C011509, MELO3C011517, MELO3C011523, MELO3C011525, MELO3C011539, MELO3C011543, MELO3C011560, MELO3C011579, MELO3C011583, MELO3C011584, MELO3C011591, MELO3C011592, MELO3C011603, MELO3C011613, MELO3C011661, MELO3C011663, MELO3C011672, MELO3C011680, MELO3C011687, MELO3C011694, MELO3C011701, MELO3C011729,
MELO3C011730, MELO3C011736, MELO3C011742, MELO3C011743, MELO3C011748, MELO3C011760, MELO3C011762, MELO3C011788, MELO3C011792, MELO3C011807, MELO3C011819, MELO3C011822, MELO3C011835, MELO3C011842, MELO3C011854, MELO3C011855, MELO3C011873, MELO3C011885, MELO3C011889, MELO3C011896, MELO3C011899, MELO3C011902, MELO3C011921, MELO3C011922, MELO3C011958,
MELO3C011962, MELO3C011968, MELO3C011976, MELO3C011980, MELO3C011984, MELO3C012000, MELO3C012013, MELO3C012035, MELO3C012039, MELO3C012048, MELO3C012061, MELO3C012067, MELO3C012078, MELO3C012083, MELO3C012099, MELO3C012101, MELO3C012130, MELO3C012156, MELO3C012162, MELO3C012191, MELO3C012206, MELO3C012227, MELO3C012252, MELO3C012253, MELO3C012255,
MELO3C012262, MELO3C012265, MELO3C012277, MELO3C012278, MELO3C012285, MELO3C012287, MELO3C012293, MELO3C012295, MELO3C012299, MELO3C012302, MELO3C012312, MELO3C012313, MELO3C012314, MELO3C012321, MELO3C012324, MELO3C012325, MELO3C012336, MELO3C012342, MELO3C012361, MELO3C012369, MELO3C012377, MELO3C012380, MELO3C012385, MELO3C012387, MELO3C012404,
MELO3C012405, MELO3C012411, MELO3C012412, MELO3C012417, MELO3C012418, MELO3C012419, MELO3C012421, MELO3C012426, MELO3C012429, MELO3C012436, MELO3C012441, MELO3C012449, MELO3C012452, MELO3C012471, MELO3C012479, MELO3C012484, MELO3C012491, MELO3C012499, MELO3C012503, MELO3C012510, MELO3C012532, MELO3C012544, MELO3C012572, MELO3C012604, MELO3C012616
